Glycerophospholipid metabolism in Sphingomonas populi

Class: Membrane lipid metabolism. Proteins placed by automatic annotation (unreviewed entries).

Member: glycerol-3-phosphate dehydrogenase [NAD(P)(+)] (EC 1.1.1.94); glycerol-3-phosphate dehydrogenase (NAD(+)) (EC 1.1.1.8). Genes: gpsA (EWE75_07840, A0A4Q6Y747)
  sn-glycerol 3-phosphate + NAD(+) = dihydroxyacetone phosphate + NADH + H(+) [RHEA:11092]
  sn-glycerol 3-phosphate + NADP(+) = dihydroxyacetone phosphate + NADPH + H(+) [RHEA:11096]
